Organism: Digitaria exilis
Source: MapMan bin assignment (PLAZA 5.0)

Genes assigned to this bin (2):
- Dexi5A01G0006460
- Dexi5B01G0006960

MapMan bin: Lipid metabolism > fatty acid biosynthesis > endoplasmic reticulum-localized fatty acid elongase (FAE) system > fatty acid elongation complex > enoyl-CoA reductase (ECR)
Identifier: 5.1.6.1.3
Parent bin: Lipid metabolism > fatty acid biosynthesis > endoplasmic reticulum-localized fatty acid elongase (FAE) system > fatty acid elongation complex
